# Glycerolipid metabolism - Physcomitrium patens (spreading earthmoss)
KEGG pathway ppp00561
Organism: Physcomitrium patens (spreading earthmoss) (Eukaryotes > Plants > other Land plants > Mosses)
The steps and any description are KEGG's general ones. This genome's genes are matched to them by orthology.
Class: Metabolism > Lipid metabolism

[Triacylglycerol biosynthesis (module M00089, complete in this genome)]
(1) sn-Glycerol 3-phosphate => 1-Acyl-sn-glycerol 3-phosphate. sn-Glycerol 3-phosphate + Acyl-CoA <=> 1-Acyl-sn-glycerol 3-phosphate + CoA (R00851, EC 2.3.1.15). Catalysed by glycerol-3-phosphate O-acyltransferase: 112285002; glycerol-3-phosphate O-acyltransferase 3/4: 112288862; glycerol-3-phosphate acyltransferase: 112273354, 112283748, 112285996.
(2) 1-Acyl-sn-glycerol 3-phosphate => Phosphatidate. Phosphatidate + CoA <=> 1-Acyl-sn-glycerol 3-phosphate + Acyl-CoA (R02241, EC 2.3.1.51). Catalysed by 1-acyl-sn-glycerol-3-phosphate acyltransferase: 112278702; lysocardiolipin and lysophospholipid acyltransferase: 112289135; lysophospholipid acyltransferase: 112283854, 112284783, 112288674; lysophosphatidic acid acyltransferase / lysophosphatidylinositol acyltransferase: 112282909; TAG lipase / steryl ester hydrolase / phospholipase A2 / LPA acyltransferase: 112273904, 112284792, 112289043.
(3) Phosphatidate => 1,2-Diacyl-sn-glycerol. Phosphatidate + H2O <=> 1,2-Diacyl-sn-glycerol + Orthophosphate (R02239, EC 3.1.3.4). Catalysed by phosphatidate phosphatase LPIN: 112284723, 112288415; diacylglycerol diphosphate phosphatase / phosphatidate phosphatase: 112275523, 112275544, 112275804, 112276485, 112287216, 112293204.
(4) 1,2-Diacyl-sn-glycerol => Triacylglycerol. Triacylglycerol + CoA <=> 1,2-Diacyl-sn-glycerol + Acyl-CoA (R02251, EC 2.3.1.20). Catalysed by diacylglycerol O-acyltransferase 1: 112287010, 112292007; diacylglycerol O-acyltransferase 2, plant: 112291336, 112274860; diacylglycerol O-acyltransferase 3, plant: 112291439.

[Acylglycerol degradation (module M00098, complete in this genome)]
(1) Triacylglycerol => 1,2-Diacyl-sn-glycerol. Triacylglycerol + H2O <=> 1,2-Diacyl-sn-glycerol + Fatty acid (R02250, EC 3.1.1.3). Catalysed by TAG lipase / steryl ester hydrolase / phospholipase A2 / LPA acyltransferase: 112273904, 112284792, 112289043.
(2) 1,2-Diacyl-sn-glycerol => 1-Acylglycerol. 1,2-Diacyl-sn-glycerol + H2O <=> 1-Acylglycerol + Fatty acid (R02687, EC 3.1.1.3). Catalysed by TAG lipase / steryl ester hydrolase / phospholipase A2 / LPA acyltransferase: 112273904, 112284792, 112289043.
(3) 1-Acylglycerol => Glycerol. 1-Acylglycerol + H2O <=> Glycerol + Fatty acid (R01351, EC 3.1.1.23). Catalysed by acylglycerol lipase: 112273548, 112278945, 112284060, 112284017, 112286589, 112288992, 112288531.

[Sulfoquinovosyldiacylglycerol (SQDG) biosynthesis, glucose-1P => SQDG (module M01048, complete in this genome)]
(1) D-Glucose 1-phosphate => UDP-glucose. UTP + D-Glucose 1-phosphate <=> Diphosphate + UDP-glucose (R00289, EC 2.7.7.9). Catalysed by UTP---glucose-1-phosphate uridylyltransferase: 112275077.
(2) UDP-glucose => UDP-6-sulfoquinovose. UDP-glucose + Sulfite <=> UDP-6-sulfoquinovose + H2O (R05775, EC 3.13.1.1). Catalysed by UDP-sulfoquinovose synthase: 112287615.
(3) UDP-6-sulfoquinovose + 1,2-Diacyl-sn-glycerol => Sulfoquinovosyldiacylglycerol. UDP-6-sulfoquinovose + 1,2-Diacyl-sn-glycerol <=> Sulfoquinovosyldiacylglycerol + UDP (R06867). Catalysed by sulfoquinovosyltransferase: 112287094, 112292341.

[Further reactions]
* sn-Glycerol 3-phosphate => Glycerol. sn-Glycerol 3-phosphate + H2O <=> Glycerol + Orthophosphate (R00841, EC 3.1.3.21). Catalysed by (DL)-glycerol-3-phosphatase: 112274581.
* Glycerol => sn-Glycerol 3-phosphate. ATP + Glycerol <=> ADP + sn-Glycerol 3-phosphate (R00847, EC 2.7.1.30). Catalysed by glycerol kinase: 112282612.
* 1,2-Diacyl-sn-glycerol => Phosphatidate. ATP + 1,2-Diacyl-sn-glycerol <=> ADP + Phosphatidate (R02240, EC 2.7.1.107). Catalysed by diacylglycerol kinase (ATP): 112280205, 112286642, 112292549.
* 1,2-Diacyl-3-beta-D-galactosyl-sn-glycerol => Digalactosyl-diacylglycerol. 1,2-Diacyl-3-beta-D-galactosyl-sn-glycerol + UDP-alpha-D-galactose <=> Digalactosyl-diacylglycerol + UDP (R04469, EC 2.4.1.241). Catalysed by digalactosyldiacylglycerol synthase: 112273247, 112276128, 112284585, 112288652.
* Digalactosyl-diacylglycerol => 1,2-Diacyl-3-beta-D-galactosyl-sn-glycerol. Digalactosyl-diacylglycerol + H2O <=> 1,2-Diacyl-3-beta-D-galactosyl-sn-glycerol + D-Galactose (R04470, EC 3.2.1.22). Catalysed by alpha-galactosidase: 112295561.
* 1,2-Diacyl-3-beta-D-galactosyl-sn-glycerol => 1,2-Diacyl-3-O-[beta-D-galactosyl-(1->6)-beta-D-galactosyl]-sn-glycerol. 2 1,2-Diacyl-3-beta-D-galactosyl-sn-glycerol <=> 1,2-Diacyl-3-O-[beta-D-galactosyl-(1->6)-beta-D-galactosyl]-sn-glycerol + 1,2-Diacyl-sn-glycerol (R04472, EC 2.4.1.184). Catalysed by galactolipid galactosyltransferase: 112279995, 112290514.
* 1,2-Diacyl-sn-glycerol => 1,2-Diacyl-3-beta-D-galactosyl-sn-glycerol. UDP-alpha-D-galactose + 1,2-Diacyl-sn-glycerol <=> UDP + 1,2-Diacyl-3-beta-D-galactosyl-sn-glycerol (R02691, EC 2.4.1.46). Catalysed by 1,2-diacylglycerol 3-beta-galactosyltransferase: 112295608, 112296119.
* 1,2-Diacyl-sn-glycerol => Triacylglycerol. Phospholipid + 1,2-Diacyl-sn-glycerol <=> Lysophospholipid + Triacylglycerol (R05333, EC 2.3.1.158). Catalysed by phospholipid:diacylglycerol acyltransferase: 112275614.
* D-Glyceraldehyde <=> D-Glycerate. D-Glyceraldehyde + NAD+ + H2O <=> D-Glycerate + NADH + H+ (R01752, EC 1.2.1.3). Catalysed by aldehyde dehydrogenase (NAD+): 112274791, 112282926, 112281305, 112286636, 112294761, 112295892; aldehyde dehydrogenase family 7 member A1: 112278756.
* D-Glycerate => 3-Phospho-D-glycerate. ATP + D-Glycerate <=> ADP + 3-Phospho-D-glycerate (R01514, EC 2.7.1.31). Catalysed by D-glycerate 3-kinase: 112295507.
* Glycerol <=> D-Glyceraldehyde. Glycerol + NADP+ <=> D-Glyceraldehyde + NADPH + H+ (R01041, EC 1.1.1.2). Catalysed by alcohol dehydrogenase (NADP+): 112282467, 112287463, 112290038.

[Modules complete in this genome]
* Acylglycerol degradation (M00098)
* Triacylglycerol biosynthesis (M00089)
* Sulfoquinovosyldiacylglycerol (SQDG) biosynthesis, glucose-1P => SQDG (M01048)
